Gut microbiome atlas model msp_0945: Vitamin B6 metabolism
Organism: unclassified Coprococcus (metagenomic species pangenome msp_0945)
5 reactions.
The model file names no subsystems; reactions are grouped by the subsystem or pathway that their identifiers have in BiGG, VMH, KEGG or MetaCyc, so a group may be only a fragment of its pathway.

1. ATP:pyridoxal 5'-phosphotransferase, EC 2.7.1.35
   ATP + Pyridoxal -> ADP + Pyridoxal phosphate  (cytosol)

2. Pyridoxine:NADP+ 4-oxidoreductase, EC 1.1.1.65
   NADPH + H+ + Pyridoxal -> NADP + Pyridoxol  (cytosol)

3. ATP:pyridoxal 5'-phosphotransferase, EC 2.7.1.35
   ATP + Pyridoxol -> ADP + Pyridoxine phosphate  (cytosol)

4. ATP:pyridoxal 5'-phosphotransferase, EC 2.7.1.35
   ATP + PM -> ADP + Pyridoxamine phosphate  (cytosol)

5. O-Phospho-4-hydroxy-L-threonine phospho-lyase (adding water), EC 4.2.3.1
   H2O + 4-(Phosphonooxy)-threonine -> Phosphate + H+ + 4-Hydroxy-L-threonine  (cytosol)